Urea degradation in Micromonospora craterilacus

Class: Nitrogen metabolism. Proteins placed by automatic annotation (unreviewed entries).

Sub-pathway: CO(2) and NH(3) from urea (urease route)
Step 1 of 1: urease (EC 3.5.1.5). Genes: ureC (C1I95_08130, A0A2W2EAF0), ureB (C1I95_08125, A0A2W2EF51), ureA (C1I95_08120, A0A2W2G2P6)
  urea + 2 H2O + H(+) = hydrogencarbonate + 2 NH4(+) [RHEA:20557]
